Organism: Peptostreptococcus russellii. Proteins placed by automatic annotation (unreviewed entries).

Member: D-alanine--D-alanine ligase (EC 6.3.2.4). Genes: ddl (SAMN05216454_101172, A0A1H8ELT4), ddl (UF10_03910, A0A2P7Q1E6)
  2 D-alanine + ATP = D-alanyl-D-alanine + ADP + phosphate + H(+) [RHEA:11224]
Member: UDP-N-acetylmuramate dehydrogenase (EC 1.3.1.98). Genes: murB (SAMN05216454_10450, A0A1H8GQL8), murB (UF10_02385, A0A2P7Q0M6)
  UDP-N-acetyl-alpha-D-muramate + NADP(+) = UDP-N-acetyl-3-O-(1-carboxyvinyl)-alpha-D-glucosamine + NADPH + H(+) [RHEA:12248]
Member: glutamate racemase (EC 5.1.1.3). Genes: murI (SAMN05216454_11520, A0A1H8JMA6), murI (UF10_07790, A0A2P7PZI7)
  L-glutamate = D-glutamate [RHEA:12813]
Member: UDP-N-acetylmuramoyl-L-alanine--D-glutamate ligase (EC 6.3.2.9). Genes: murD (SAMN05216454_10145, A0A1H8E9U4), murD (UF10_03285, A0A2P7Q120)
  UDP-N-acetyl-alpha-D-muramoyl-L-alanine + D-glutamate + ATP = UDP-N-acetyl-alpha-D-muramoyl-L-alanyl-D-glutamate + ADP + phosphate + H(+) [RHEA:16429]
Member: UDP-N-acetylglucosamine 1-carboxyvinyltransferase (EC 2.5.1.7). Genes: murA (SAMN05216454_105124, A0A1H8HFJ3), murA (UF10_00090, A0A2P7Q2K2)
  phosphoenolpyruvate + UDP-N-acetyl-alpha-D-glucosamine = UDP-N-acetyl-3-O-(1-carboxyvinyl)-alpha-D-glucosamine + phosphate [RHEA:18681]
Member: UDP-N-acetylmuramate--L-alanine ligase (EC 6.3.2.8). Genes: murC (SAMN05216454_11324, A0A1H8JFD6), murC (UF10_07980, A0A2P7PYK4)
  UDP-N-acetyl-alpha-D-muramate + L-alanine + ATP = UDP-N-acetyl-alpha-D-muramoyl-L-alanine + ADP + phosphate + H(+) [RHEA:23372]
Member: peptidoglycan glycosyltransferase (EC 2.4.99.28). Genes: SAMN05216454_10649 (A0A1H8HQZ3)
  [GlcNAc-(1->4)-Mur2Ac(oyl-L-Ala-gamma-D-Glu-L-Lys-D-Ala-D-Ala)](n)-di-trans,octa-cis-undecaprenyl diphosphate + beta-D-GlcNAc-(1->4)-Mur2Ac(oyl-L-Ala-gamma-D-Glu-L-Lys-D-Ala-D-Ala)-di-trans,octa-cis-undecaprenyl diphosphate = [GlcNAc-(1->4)-Mur2Ac(oyl-L-Ala-gamma-D-Glu-L-Lys-D-Ala-D-Ala)](n+1)-di-trans,octa-cis-undecaprenyl diphosphate + di-trans,octa-cis-undecaprenyl diphosphate + H(+) [RHEA:23708]
Member: UDP-N-acetylmuramoyl-tripeptide--D-alanyl-D-alanine ligase (EC 6.3.2.10). Genes: murF (SAMN05216454_10143, A0A1H8EB97), murF (UF10_03275, A0A2P7Q133)
  D-alanyl-D-alanine + UDP-N-acetyl-alpha-D-muramoyl-L-alanyl-gamma-D-glutamyl-meso-2,6-diaminopimelate + ATP = UDP-N-acetyl-alpha-D-muramoyl-L-alanyl-gamma-D-glutamyl-meso-2,6-diaminopimeloyl-D-alanyl-D-alanine + ADP + phosphate + H(+) [RHEA:28374]
Member: phospho-N-acetylmuramoyl-pentapeptide-transferase (EC 2.7.8.13). Genes: mraY (SAMN05216454_10144, A0A1H8EBL0), mraY (UF10_03280, A0A2P7Q148)
  UDP-N-acetyl-alpha-D-muramoyl-L-alanyl-gamma-D-glutamyl-meso-2,6-diaminopimeloyl-D-alanyl-D-alanine + di-trans,octa-cis-undecaprenyl phosphate = di-trans,octa-cis-undecaprenyl diphospho-N-acetyl-alpha-D-muramoyl-L-alanyl-D-glutamyl-meso-2,6-diaminopimeloyl-D-alanyl-D-alanine + UMP [RHEA:28386]
Member: undecaprenyldiphospho-muramoylpentapeptide beta-N-acetylglucosaminyltransferase (EC 2.4.1.227). Genes: murG (SAMN05216454_10146, A0A1H8E9N1), murG (UF10_03290, A0A2P7Q122)
  di-trans,octa-cis-undecaprenyl diphospho-N-acetyl-alpha-D-muramoyl-L-alanyl-D-glutamyl-meso-2,6-diaminopimeloyl-D-alanyl-D-alanine + UDP-N-acetyl-alpha-D-glucosamine = di-trans,octa-cis-undecaprenyl diphospho-[N-acetyl-alpha-D-glucosaminyl-(1->4)]-N-acetyl-alpha-D-muramoyl-L-alanyl-D-glutamyl-meso-2,6-diaminopimeloyl-D-alanyl-D-alanine + UDP + H(+) [RHEA:31227]
Other members. Genes: murE (SAMN05216454_10132, A0A1H8E8N2), SAMN05216454_101156 (A0A1H8EKD6), SAMN05216454_10234 (A0A1H8F974), SAMN05216454_102162 (A0A1H8FLB7), SAMN05216454_103149 (A0A1H8GCN0), murJ (SAMN05216454_104106, A0A1H8GUE0), murJ (SAMN05216454_10718, A0A1H8I2N4), murJ (SAMN05216454_11148, A0A1H8J7X4), murJ (UF10_02855, A0A2P7Q0V1), murJ (UF10_03020, A0A2P7Q0Y2), murE (UF10_03225, A0A2P7Q138), UF10_04805 (A0A2P7Q1U3), UF10_03835 (A0A2P7Q1Z8), UF10_01275 (A0A2P7Q278)

Pathway: peptidoglycan biosynthesis (cell wall biogenesis) in Peptostreptococcus russellii.
